A KEGG organism pathway
Organism: Streptococcus sp. NPS 308 (Prokaryotes > Bacteria > Bacilli > Streptococcus)
Genes are placed on KEGG's reference pathway by orthology. The organism may not use every step.

Reactions:
5-Amino-6-(5'-phospho-D-ribitylamino)uracil => 5-Amino-6-(1-D-ribitylamino)uracil. 5-Amino-6-(5'-phospho-D-ribitylamino)uracil + H2O <=> 5-Amino-6-(1-D-ribitylamino)uracil + Orthophosphate (R07280, EC 3.1.3.104). Catalysed by 5-amino-6-(5-phospho-D-ribitylamino)uracil phosphatase: yidA_1 (SNAG_0290).
Riboflavin => FMN. ATP + Riboflavin <=> ADP + FMN (R00549, EC 2.7.1.26). Catalysed by riboflavin kinase / FMN adenylyltransferase: ribF (SNAG_0903).
FMN => FAD. ATP + FMN <=> Diphosphate + FAD (R00161, EC 2.7.7.2). Catalysed by riboflavin kinase / FMN adenylyltransferase: ribF.
Dimethylallyl diphosphate => Dimethylallyl phosphate. Dimethylallyl diphosphate + H2O <=> Dimethylallyl phosphate + Orthophosphate (R12896, EC 3.6.1.-). Catalysed by ADP-ribose diphosphatase: nudF (SNAG_1109).
Prenol => Dimethylallyl phosphate. Prenol + ATP <=> Dimethylallyl phosphate + ADP (R12897, EC 2.7.1.-). Catalysed by hydroxyethylthiazole kinase: thiM (SNAG_1371).

Compounds on the reference map, across all species:
FAD; GTP; FMN; D-Ribulose 5-phosphate; Dimethylallyl diphosphate; Riboflavin; Ribitol; Reduced riboflavin; 5-Amino-6-(5'-phosphoribosylamino)uracil; 2,5-Diamino-6-(5-phospho-D-ribosylamino)pyrimidin-4(3H)-one; FADH2; Prenol; Lumichrome; Reduced FMN; Dimethylbenzimidazole; 6,7-Dimethyl-8-(D-ribityl)lumazine; 5-Amino-6-(5'-phospho-D-ribitylamino)uracil; 5-Amino-6-(1-D-ribitylamino)uracil; 7-Hydroxy-6-methyl-8-ribityllumazine; L-3,4-Dihydroxybutan-2-one 4-phosphate; 2-Amino-5-formylamino-6-(5-phospho-D-ribosylamino)pyrimidin-4(3H)-one; 2,5-Diamino-6-(5-phospho-D-ribitylamino)pyrimidin-4(3H)-one; Dimethylallyl phosphate; Prenylated FMNH2

This pathway is Riboflavin metabolism - Streptococcus sp. NPS 308.
KEGG pathway strn00740
Class: Metabolism > Metabolism of cofactors and vitamins

Related pathways:
Pentose phosphate pathway; Pentose and glucuronate interconversions; Purine metabolism; Porphyrin metabolism; Terpenoid backbone biosynthesis
